Galactose metabolism in unclassified Lachnoclostridium (metagenomic species pangenome msp_1383c)
Subsystem of Gut microbiome atlas model msp_1383c, a genome-scale metabolic model of unclassified Lachnoclostridium (metagenomic species pangenome msp_1383c). It holds 15 reactions.
The model file names no subsystems; reactions are grouped by the subsystem or pathway that their identifiers have in BiGG, VMH, KEGG or MetaCyc, so a group may be only a fragment of its pathway.

1. UDPglucose:alpha-D-galactose-1-phosphate uridylyltransferase (rxn00701), EC 2.7.7.12
   UDP-glucose + D-Galactose 1-phosphate <=> UDP-galactose + Glucose-1-phosphate  (cytosol)

2. UDP-D-galactopyranose furanomutase (rxn00358), EC 5.4.99.9
   UDP-galactose <=> UDP-D-galacto-1,4-furanose  (cytosol)

3. Galactosylglycerol galactohydrolase (rxn00819), EC 3.2.1.22
   H2O + Galactosylglycerol => Glycerol + Galactose  (cytosol)

4. 1-alpha-D-Galactosyl-myo-inositol galactohydrolase (rxn00890), EC 3.2.1.22
   H2O + Galactinol => Galactose + L-Inositol  (cytosol)

5. Epimelibiose galactohydrolase (rxn00977), EC 3.2.1.22
   H2O + Epimelibiose => Galactose + D-Mannose  (cytosol)

6. Melibiitol galactohydrolase (rxn02093), EC 3.2.1.22
   H2O + Melibiitol => Galactose + Sorbitol  (cytosol)

7. ATP:D-tagatose-6-phosphate 1-phosphotransferase (rxn02314), EC 2.7.1.11, 2.7.1.144, 2.7.1.145, 2.7.1.56
   ATP + D-Tagatose 6-phosphate => ADP + D-Tagatose 1,6-biphosphate  (cytosol)

8. ITP:D-Tagatose 6-phosphate 1-phosphotransferase (rxn02317), EC 2.7.1.11
   ITP + D-Tagatose 6-phosphate <=> IDP + D-Tagatose 1,6-biphosphate  (cytosol)

9. CTP:D-Tagatose 6-phosphate 1-phosphotransferase (rxn02315), EC 2.7.1.11
   CTP + D-Tagatose 6-phosphate => CDP + D-Tagatose 1,6-biphosphate  (cytosol)

10. UTP:D-Tagatose 6-phosphate 1-phosphotransferase (rxn02316), EC 2.7.1.11
   UTP + D-Tagatose 6-phosphate => UDP + D-Tagatose 1,6-biphosphate  (cytosol)

11. a-galactosidase (stachyose) (rxn02596), EC 3.2.1.22
   H2O + Stachyose => Galactose + Melitose  (cytosol)

12. Raffinose galactohydrolase (rxn00818), EC 3.2.1.22
   H2O + Melitose => Sucrose + Galactose  (cytosol)

13. alpha-D-Glucoside glucohydrolase (rxn00575), EC 3.2.1.20, 3.2.1.26, 3.2.1.48
   H2O + Sucrose => D-Glucose + D-Fructose  (cytosol)

14. rxn03838, EC 3.2.1.22
   H2O + Manninotriose => Galactose + Melibiose  (cytosol)

15. alpha-D-Glucoside glucohydrolase (rxn00817), EC 3.2.1.20, 3.2.1.22
   H2O + Melibiose => D-Glucose + Galactose  (cytosol)